D-ribose degradation in Weissella diestrammenae

Class: Carbohydrate metabolism. Proteins placed by automatic annotation (unreviewed entries).

Sub-pathway: D-ribose 5-phosphate from beta-D-ribopyranose
Step 2 of 2: ribokinase (EC 2.7.1.15). Genes: rbsK (H9L19_07700, A0A7G9T562), rbsK (H9L19_04025, A0A7G9T7E7)
  D-ribose + ATP = D-ribose 5-phosphate + ADP + H(+) [RHEA:13697]
